DUMP biosynthesis in Paraburkholderia polaris

Class: Pyrimidine metabolism. Proteins placed by automatic annotation (unreviewed entries).

Sub-pathway: dUMP from dCTP (dUTP route)
Step 1 of 2: dCTP deaminase (EC 3.5.4.13). Genes: dcd (HHL24_25670, A0A848IG17)
  dCTP + H2O + H(+) = dUTP + NH4(+) [RHEA:22680]
Step 2 of 2: dUTP diphosphatase (EC 3.6.1.23). Genes: dut (HHL24_30655, A0A848IMC8)
  dUTP + H2O = dUMP + diphosphate + H(+) [RHEA:10248]
